One subsystem of EMBL GEMs Milkweed yellows phytoplasma str MW1, a genome-scale metabolic model of Milkweed yellows phytoplasma str MW1: 9 reactions and 4 genes.
The model file names no subsystems; reactions are grouped by the subsystem or pathway that their identifiers have in BiGG, VMH, KEGG or MetaCyc, so a group may be only a fragment of its pathway.

reaction | equation | compartment | EC | gene rule | PMID
Fructose-1-phosphate kinase | ATP + D-Fructose 1-phosphate -> ADP + D-Fructose 1,6-bisphosphate + H+ | cytosol | 2.7.1.56 | - | -
Glycerol-3-phosphate dehydrogenase (NADP) | Glycerol 3-phosphate + NADP+ <-> Dihydroxyacetone phosphate + H+ + NADPH | cytosol | 1.1.1.94 | WP_017192406.1 | -
Tagatose-bisphosphate aldolase | D-Tagatose 1,6-biphosphate <-> Dihydroxyacetone phosphate + Glyceraldehyde 3-phosphate | cytosol | 4.1.2.40 | - | -
Galactitol-1-phosphate dehydrogenase | Galactitol 1-phosphate + NAD+ <-> H+ + NADH + D-Tagatose 6-phosphate | cytosol | 1.1.1.251, 1.1.1. | - | -
Phosphofructokinase | ATP + D-Tagatose 6-phosphate -> ADP + H+ + D-Tagatose 1,6-biphosphate | cytosol | 2.7.1.56 | WP_017192563.1 | -
Phosphoglucomutase | D-Glucose 1-phosphate <-> D-Glucose 6-phosphate | cytosol | 5.4.2.5 | WP_036343562.1 | -
Acetate-CoA ligase (ADP-forming) | ATP + CoA + Propionate (n-C3:0) -> ADP + Phosphate + Propanoyl-CoA | cytosol | 6.2.1.13 | - | -
Phosphate acetyltransferase | Phosphate + Propanoyl-CoA -> CoA + Propanoyl phosphate | cytosol | 2.3.1.8 | - | -
Propionate kinase | ADP + Propanoyl phosphate <-> ATP + Propionate (n-C3:0) | cytosol | 2.7.2.15 | WP_017192088.1 | -

Genes: WP_017192406.1, WP_017192563.1, WP_036343562.1, WP_017192088.1

Subsystem: Alternate Carbon Metabolism